Organism: Antrodiella citrinella. Proteins placed by automatic annotation (unreviewed entries).

Member: succinate-semialdehyde dehydrogenase (NAD(+)) (EC 1.2.1.24); succinate-semialdehyde dehydrogenase [NAD(P)(+)] (EC 1.2.1.16); succinate-semialdehyde dehydrogenase (NADP(+)) (EC 1.2.1.79). Genes: EUX98_g6546 (A0A4S4MP05)
  succinate semialdehyde + NAD(+) + H2O = succinate + NADH + 2 H(+) [RHEA:13217]
  succinate semialdehyde + NADP(+) + H2O = succinate + NADPH + 2 H(+) [RHEA:13213]

Pathway: 4-aminobutanoate degradation (amino-acid degradation) in Antrodiella citrinella.
